Organism: Dryobates pubescens. Proteins placed by automatic annotation (unreviewed entries).

Sub-pathway: L-cysteine from L-homocysteine and L-serine
Step 1 of 2: cystathionine beta-synthase (EC 4.2.1.22). Genes: N307_05567 (A0A093GM58)
  L-homocysteine + L-serine = L,L-cystathionine + H2O [RHEA:10112]
Step 2 of 2: cystathionine gamma-lyase (EC 4.4.1.1); homocysteine desulfhydrase (EC 4.4.1.2). Genes: N307_11772 (A0A093G225)
  L,L-cystathionine + H2O = 2-oxobutanoate + L-cysteine + NH4(+) [RHEA:14005]
  L-homocysteine + H2O = 2-oxobutanoate + hydrogen sulfide + NH4(+) + H(+) [RHEA:14501]
  L-cysteine + H2O = hydrogen sulfide + pyruvate + NH4(+) + H(+) [RHEA:24931]
  L-homoserine = 2-oxobutanoate + NH4(+) [RHEA:24923]
  L-selenocystathionine + H2O = L-selenocysteine + 2-oxobutanoate + NH4(+) [RHEA:31151]

Pathway: L-cysteine biosynthesis (amino-acid biosynthesis) in Dryobates pubescens.
